Lysine degradation in unclassified Alistipes (metagenomic species pangenome msp_0417)
Subsystem of Gut microbiome atlas model msp_0417, a genome-scale metabolic model of unclassified Alistipes (metagenomic species pangenome msp_0417). It holds 3 reactions.
The model file names no subsystems; reactions are grouped by the subsystem or pathway that their identifiers have in BiGG, VMH, KEGG or MetaCyc, so a group may be only a fragment of its pathway.

reaction | equation | compartment | EC | gene rule | PMID
rxn00321: L-Lysine 2,3-aminomutase | L-Lysine <=> L-beta-Lysine | cytosol | 5.4.3.2 | - | -
rxn02350: 4-Trimethylammoniobutanal:NAD+ 1-oxidoreductase | H2O + NAD + 4-Trimethylammoniobutanal => NADH + 2 H+ + gamma-butyrobetaine | cytosol | 1.2.1.3, 1.2.1.47 | - | -
rxn02351: 5,10-Methylenetetrahydrofolate:glycine hydroxymethyltransferase | Glycine + 4-Trimethylammoniobutanal <=> 3-Hydroxy-N6,N6,N6-trimethyl-L-lysine | cytosol | 2.1.2.1, 4.1.2.- | - | -